EMBL GEMs Mycobacterium colombiense CECT 3035: Amino Acid Metabolism
Organism: Mycobacterium colombiense CECT 3035
3 reactions and 5 genes.
The model file names no subsystems; reactions are grouped by the subsystem or pathway that their identifiers have in BiGG, VMH, KEGG or MetaCyc, so a group may be only a fragment of its pathway.

- L-Alanine + H2O + NAD+ -> H+ + NADH + Ammonium + Pyruvate in the cytosol. L-alanine dehydrogenase (EC 1.4.1.1), encoded by ald [WP_007775072_1].
- Glyceraldehyde 3-phosphate + L-Glutamine + Alpha-D-Ribose 5-phosphate -> L-Glutamate + H+ + 3 H2O + Phosphate + Pyridoxal 5'-phosphate in the cytosol. Pyridoxal-5-phosphate synthase, encoded by pdxT [WP_007774545_1] and pdxS [WP_007774552_1].
- N2-Acetyl-L-ornithine + L-Glutamate <-> N-Acetyl-L-glutamate + Ornithine in the cytosol. Ornithine transacetylase (EC 2.3.1.35), encoded by MCOL_RS15640 [WP_007773287_1] or argJ [WP_007776039_1].

Genes: ald, MCOL_RS15640, argJ, pdxT, pdxS